phytochromobilin biosynthesis

Organism: Zostera marina
Source: ZmarinaCyc enzyme list, placed on PMN pathways by enzyme name (computationally predicted pathway/genome database)

Identifier: PWY-7170
Pathway class: Cofactor, Carrier, and Vitamin Biosynthesis
Linked pathways: protoheme -> heme b biosynthesis I (aerobic)
Evidence in the reference record: experimental
References: PMID 16428602

Summary (from the reference record of this pathway):
Phytochromes are photoreceptors that respond to red and far-red light in photosynthetic organisms. Phytochromes are dimeric proteins with each monomer covalently attached with a bilin chromophore [PMID 16387836, 20534495]. The plant bilin chromophore (3E)-phytochromobilin is synthesized from heme in the chloroplast. The assembly of phytochrome occurs in the cytoplasm. The committed step in phytochromobilin biosynthesis is catalyzed by heme oxygenase (HO). Although HOs with other regiospecificities were known from bacteria and insects, the Arabidopsis HOs were shown to only produce biliverdin (BV) IXalpha isomer from heme [PMID 19860740]. BV is subsequently reduced in plants to (3Z)- and (3E)-phytochromobilin [PMID 7744741]. It's not clear whether the isomerization of (3Z) to (3E)-phytochromobilin is enzyme catalyzed or spontaneous. Different BV reductases with unique double bond specificities found in different organisms divert BV to distinct end products, such as bilirubin in mammals, phycocyanobilin and phycoerythrobilin in cyanobacteria and red algae, and phytochromobilin in plants and green algae [PMID 11283349].

Reaction steps:
1. protoheme + 3 dioxygen + 6 reduced ferredoxin [iron-sulfur] cluster + 8 H+ => biliverdin-IX-α + Fe2+ + carbon monoxide + 6 oxidized ferredoxin [iron-sulfur] cluster + 3 H2O (EC 1.14.15.20; RXN-17523)
   enzyme: heme oxygenase, encoded by Zosma01g12920, Zosma06g04720
2. biliverdin-IX-α + 2 reduced ferredoxin [iron-sulfur] cluster + 2 H+ => (3Z)-phytochromobilin + 2 oxidized ferredoxin [iron-sulfur] cluster (EC 1.3.7.4; 1.3.7.4-RXN)
   no enzyme is linked to this step in the database
3. (3Z)-phytochromobilin => (3E)-phytochromobilin (EC 5.2.1; RXN-13968)
   no enzyme is linked to this step in the database

Genes (2): Zosma01g12920, Zosma06g04720
